Organism: Sorghum bicolor
Source: MapMan bin assignment (PLAZA 5.0)

Genes assigned to this bin (4):
LOC8058073 LOC8069160 LOC8075548 LOC8083004

MapMan bin: Lipid metabolism > glycerolipid biosynthesis > phosphatidylglycerol > phosphatidylglycerophosphate phosphatase (PTPMT)
Identifier: 5.2.7.4
Parent bin: Lipid metabolism > glycerolipid biosynthesis > phosphatidylglycerol
